Reactions with no subsystem in unclassified Ruminococcus (metagenomic species pangenome msp_0210) (part 2 of 3)
Subsystem of Gut microbiome atlas model msp_0210, a genome-scale metabolic model of unclassified Ruminococcus (metagenomic species pangenome msp_0210). It holds 424 reactions.

208. 5'-ribonucleotide phosphohydrolase (rxn05050), EC 3.1.3.5
   H2O + 5'-Ribonucleotide => Phosphate + H+ + Ribonucleoside  (cytosol)

209. FACOAL140(ISO) (rxn05247), EC 6.2.1.3
   ATP + CoA + H+ + fa1 => PPi + AMP + fa1coa  (cytosol)

210. G3POA_BS (rxn05269), EC 2.3.1.15
   Glycerol-3-phosphate + 0.1 Palmitoyl-CoA + 0.03 strcoa + 0.03 Myristoyl-CoA + 0.07 fa11coa + 0.17 fa12coa + 0.01 fa1coa + 0.2 fa3coa + 0.34 fa4coa + 0.05 fa6coa <=> CoA + 0.01 1ag3p_BS  (cytosol)

211. glycerol-3-phosphate O-acyltransferase (rxn10410), EC 2.3.1.15
   Glycerol-3-phosphate + 0.1 Palmitoyl-CoA + 0.03 strcoa + 0.03 Myristoyl-CoA + 0.07 Iso-C17:0 CoA + 0.17 Anteiso-C17:0 CoA + 0.01 Iso-C14:0 CoA + 0.2 Iso-C15:0 CoA + 0.34 Anteiso-C15:0 CoA + 0.05 Iso-C16:0 CoA <=> CoA + 0.01 1ag3p_BS  (cytosol)

212. isotetradecanoyl-glycerol-3-phosphate O-acyltransferase (rxn10207), EC 2.3.1.15
   Glycerol-3-phosphate + fa1coa => CoA + 1-isotetradecanoyl-sn-glycerol 3-phosphate  (cytosol)

213. isotetradecanoyl-1-acylglycerol-3-phosphate O-acyltransferase (rxn10216), EC 2.3.1.51
   fa1coa + 1-isotetradecanoyl-sn-glycerol 3-phosphate => CoA + 1,2-diisotetradecanoyl-sn-glycerol 3-phosphate  (cytosol)

214. FACOAL150(anteiso) (rxn05248), EC 6.2.1.3
   ATP + CoA + H+ + fa4 => PPi + AMP + fa4coa  (cytosol)

215. anteisopentadecanoyl-glycerol-3-phosphate O-acyltransferase (rxn10209), EC 2.3.1.15
   Glycerol-3-phosphate + fa4coa => CoA + 1-anteisopentadecanoyl-sn-glycerol 3-phosphate  (cytosol)

216. anteisopentadecanoyl-1-acylglycerol-3-phosphate O-acyltransferase (rxn10218), EC 2.3.1.51
   fa4coa + 1-anteisopentadecanoyl-sn-glycerol 3-phosphate => CoA + 1,2-dianteisopentadecanoyl-sn-glycerol 3-phosphate  (cytosol)

217. FACOAL150(ISO) (rxn05249), EC 6.2.1.3
   ATP + CoA + H+ + fa3 => PPi + AMP + fa3coa  (cytosol)

218. isopentadecanoyl-glycerol-3-phosphate O-acyltransferase (rxn10208), EC 2.3.1.15
   Glycerol-3-phosphate + fa3coa => CoA + 1-isopentadecanoyl-sn-glycerol 3-phosphate  (cytosol)

219. isopentadecanoyl-1-acylglycerol-3-phosphate O-acyltransferase (rxn10217), EC 2.3.1.51
   fa3coa + 1-isopentadecanoyl-sn-glycerol 3-phosphate => CoA + 1,2-diisopentadecanoyl-sn-glycerol 3-phosphate  (cytosol)

220. FACOAL160(ISO) (rxn05250), EC 6.2.1.3
   ATP + CoA + H+ + fa6 => PPi + AMP + fa6coa  (cytosol)

221. isohexadecanoyl-glycerol-3-phosphate O-acyltransferase (rxn10210), EC 2.3.1.15
   Glycerol-3-phosphate + fa6coa => CoA + 1-isohexadecanoyl-sn-glycerol 3-phosphate  (cytosol)

222. isohexadecanoyl-1-acylglycerol-3-phosphate O-acyltransferase (rxn10219), EC 2.3.1.51
   fa6coa + 1-isohexadecanoyl-sn-glycerol 3-phosphate => CoA + 1,2-diisohexadecanoyl-sn-glycerol 3-phosphate  (cytosol)

223. FACOAL170(anteiso) (rxn05251), EC 6.2.1.3
   ATP + CoA + H+ + fa12 => PPi + AMP + fa12coa  (cytosol)

224. anteisoheptadecanoyl-glycerol-3-phosphate O-acyltransferase (rxn10206), EC 2.3.1.15
   Glycerol-3-phosphate + fa12coa => CoA + 1-anteisoheptadecanoyl-sn-glycerol 3-phosphate  (cytosol)

225. anteisoheptadecanoyl-1-acylglycerol-3-phosphate O-acyltransferase (rxn10215), EC 2.3.1.51
   fa12coa + 1-anteisoheptadecanoyl-sn-glycerol 3-phosphate => CoA + 1,2-dianteisoheptadecanoyl-sn-glycerol 3-phosphate  (cytosol)

226. FACOAL170(ISO) (rxn05252), EC 6.2.1.3
   ATP + CoA + H+ + fa11 => PPi + AMP + fa11coa  (cytosol)

227. isoheptadecanoyl-glycerol-3-phosphate O-acyltransferase (rxn10205), EC 2.3.1.15
   Glycerol-3-phosphate + fa11coa => CoA + 1-isoheptadecanoyl-sn-glycerol 3-phosphate  (cytosol)

228. isoheptadecanoyl-1-acylglycerol-3-phosphate O-acyltransferase (rxn10214), EC 2.3.1.51
   fa11coa + 1-isoheptadecanoyl-sn-glycerol 3-phosphate => CoA + 1,2-diisoheptadecanoyl-sn-glycerol 3-phosphate  (cytosol)

229. tetradecanoyl-ACP:[acyl-carrier-protein] transferase (rxn05457), EC 2.3.1.1
   CoA + Myristoyl-ACP <=> Myristoyl-CoA + ACP  (cytosol)

230. myristoyl-glycerol-3-phosphate O-acyltransferase (rxn10203), EC 2.3.1.15
   Glycerol-3-phosphate + Myristoyl-CoA => CoA + 1-tetradecanoyl-sn-glycerol 3-phosphate  (cytosol)

231. 1-tetradecanoyl-sn-glycerol 3-phosphate O-acyltransferase (n-C14:0) (rxn08084), EC 2.3.1.51
   Myristoyl-ACP + 1-tetradecanoyl-sn-glycerol 3-phosphate => ACP + 1,2-ditetradecanoyl-sn-glycerol 3-phosphate  (cytosol)

232. 1-tetradec-7-enoyl-sn-glycerol 3-phosphate O-acyltransferase (n-C14:1) (rxn08085), EC 2.3.1.51
   Tetradecenoyl-ACP + 1-tetradec-7-enoyl-sn-glycerol 3-phosphate <=> ACP + 1,2-ditetradec-7-enoyl-sn-glycerol 3-phosphate  (cytosol)

233. 1-octadec-7-enoyl-sn-glycerol 3-phosphate O-acyltransferase (n-C18:1) (rxn08089), EC 2.3.1.51
   Octadecenoyl-ACP + 1-octadec-11-enoyl-sn-glycerol 3-phosphate <=> ACP + 1,2-dioctadec-11-enoyl-sn-glycerol 3-phosphate  (cytosol)

234. glycerol-3-phosphate acyltransferase (C14:1) (rxn08548), EC 2.3.1.15
   Glycerol-3-phosphate + Tetradecenoyl-ACP <=> ACP + 1-tetradec-7-enoyl-sn-glycerol 3-phosphate  (cytosol)

235. glycerol-3-phosphate acyltransferase (C18:1) (rxn08552), EC 2.3.1.15
   Glycerol-3-phosphate + Octadecenoyl-ACP <=> ACP + 1-octadec-11-enoyl-sn-glycerol 3-phosphate  (cytosol)

236. myristoyl-1-acylglycerol-3-phosphate O-acyltransferase (rxn10212), EC 2.3.1.51
   Myristoyl-CoA + 1-tetradecanoyl-sn-glycerol 3-phosphate => CoA + 1,2-ditetradecanoyl-sn-glycerol 3-phosphate  (cytosol)

237. Chloride:hydrogen-peroxide oxidoreductase (rxn05762), EC 1.11.1.10
   H2O2 + 2 Cl- + 2 RH <=> 2 H2O + 2 RCl  (cytosol)

238. chloride:hydrogen-peroxide oxidoreductase (rxn13963), EC 1.11.1.10
   H2O2 + Cl- + RH <=> 2 H2O + RCl  (cytosol)

239. rxn05778, EC 1.4.1.1, 1.4.1.2, 1.4.1.3, 1.4.1.4, 1.4.1.5, 1.4.1.7, 1.4.1.8, 1.4.1.9, 1.4.1.10, 1.4.1.12, 1.4.1.15, 1.4.1.19, 1.4.1.20
   NADH + NH3 + 2-Oxo acid => H2O + NAD + alpha-Amino acid  (cytosol)

240. rxn05779, EC 1.4.1.1, 1.4.1.2, 1.4.1.3, 1.4.1.4, 1.4.1.5, 1.4.1.7, 1.4.1.8, 1.4.1.9, 1.4.1.10, 1.4.1.12, 1.4.1.15, 1.4.1.19, 1.4.1.20
   NADPH + NH3 + 2-Oxo acid => H2O + NADP + alpha-Amino acid  (cytosol)

241. Secondary_alcohol:NAD+ oxidoreductase (rxn05872), EC 1.1.1.1
   NADH + H+ + Ketone => NAD + Secondary alcohol  (cytosol)

242. primary_alcohol:NADP+ oxidoreductase (rxn05873), EC 1.1.1.2, 1.1.1.71
   NADPH + H+ + RCHO => NADP + 1-Alcohol  (cytosol)

243. Orthophosphoric-monoester phosphohydrolase (alkaline optimum) (rxn05874), EC 3.1.3.1, 3.1.3.2
   H2O + Phosphate monoester => Phosphate + Alcohol + H+  (cytosol)

244. thiol-containing-reductant:hydroperoxide oxidoreductase (rxn12013), EC 1.11.1.15
   H2O + Alcohol + R-S-S-R => 2 RSH + ROOH  (cytosol)

245. thiol-containing-reductant:hydroperoxide oxidoreductase (rxn07199), EC 1.11.1.15
   2 RSH + ROOH <=> H2O + ROH + R-S-S-R  (cytosol)

246. Dethiobiotin:sulfur sulfurtransferase (rxn05927), EC 2.8.1.6
   2 S-Adenosyl-L-methionine + S + Dethiobiotin => 2 L-Methionine + BIOT + 2 5'-Deoxyadenosine  (cytosol)

247. Formate acetyltransferase-glycine (rxn06768), EC 1.97.1.4
   S-Adenosyl-L-methionine + Dihydroflavodoxin + [Formate C-acetyltransferase]-glycine <=> L-Methionine + 5'-Deoxyadenosine + Flavodoxin semiquinone + [Formate C-acetyltransferase]-glycin-2-yl radical  (cytosol)

248. L-methionine:thioredoxin-disulfide S-oxidoreductase (rxn07437), EC 1.8.4.11, 1.8.4.13
   H2O + L-Methionine + trdox <=> trdrd + L-Methionine (S)-S-oxide  (cytosol)

249. APSPTi (rxn05256), EC 1.8.4.10
   APS + trdrd => AMP + Sulfite + trdox  (cytosol)

250. peptide-L-methionine:thioredoxin-disulfide S-oxidoreductase (rxn06595), EC 1.8.4.11
   H2O + trdox + Peptide-L-methionine <=> trdrd + Peptide-L-methionine (S)-S-oxide  (cytosol)

251. cysteine synthase (Thiosulfate) (rxn05733), EC 4.2.99.8, 2.5.1.47, 2.5.1.49
   H2S2O3 + O-Acetyl-L-serine + trdrd => Acetate + Sulfite + L-Cysteine + trdox  (cytosol)

252. peptide-methionine:thioredoxin-disulfide S-oxidoreductase (rxn07438), EC 1.8.4.12
   H2O + trdox + Peptide-L-methionine <=> trdrd + Peptide-L-methionine (R)-S-oxide  (cytosol)

253. 2'-Deoxyribonucleoside triphosphate:oxydized-thioredoxin (rxn06648), EC 1.17.4.2
   Ribonucleoside triphosphate + trdrd => H2O + 2'-Deoxyribonucleoside triphosphate + trdox  (cytosol)

254. L-Histidinal:NAD+ oxidoreductase (rxn05934), EC 1.1.1.23
   2 NADH + H+ + L-Histidine => H2O + 2 NAD + L-Histidinal  (cytosol)

255. triacylglycerol acylhydrolase (rxn05990), EC 3.1.1.3, 3.1.1.34, 3.1.1.79
   H2O + Triglyceride => Carboxylic acid + H+ + 1,2-Diacyl-sn-glycerol  (cytosol)

256. 1,2-Diacyl-sn-glycerol acylhydrolase (rxn06218), EC 3.1.1.3
   H2O + 1,2-Diacyl-sn-glycerol => Carboxylic acid + H+ + 2-Glyceride  (cytosol)

257. 1-Phosphatidyl-D-myo-inositol inositolphosphohydrolase (rxn06368), EC 4.6.1.13
   1-Phosphatidyl-myo-inositol <=> D-myo-Inositol 1,2-cyclic phosphate + 1,2-Diacyl-sn-glycerol  (cytosol)

258. acyl-[acyl-carrier-protein]:NAD+ oxidoreductase (rxn05994), EC 1.3.1.9
   NADH + H+ + trans-2,3-Dehydroacyl-[acyl-carrier protein] => NAD + Acyl-[acyl-carrier protein]  (cytosol)

259. NADH:ubiquinone oxidoreductase (rxn06108), EC 1.6.5.3
   NADH + H+ + Q => NAD + QH2  (cytosol)

260. rxn06285, EC 2.1.1.72
   S-Adenosyl-L-methionine + DNA adenine => S-Adenosyl-homocysteine + H+ + DNA 6-methylaminopurine  (cytosol)

261. S-Adenosyl-L-methionine:DNA-cytosine N-methyltransferase (rxn06293), EC 2.1.1.113
   S-Adenosyl-L-methionine + DNA cytosine => S-Adenosyl-homocysteine + H+ + DNA N4-methylcytosine  (cytosol)

262. tRNA-uridine uracilmutase (rxn06298), EC 5.4.99.12
   tRNA uridine => tRNA pseudouridine  (cytosol)

263. alpha-L-fucoside fucohydrolase (rxn06328), EC 3.2.1.51
   H2O + alpha-L-Fucoside => Alcohol + L-Fucose  (cytosol)

264. (3R)-3-Hydroxyacyl-CoA hydro-lyase (rxn06347), EC 4.2.1.17
   (R)-3-Hydroxyacyl-CoA <=> H2O + cis-2,3-Dehydroacyl-CoA  (cytosol)

265. Hydrogen selenide:NADP+ oxidoreductase (rxn06418), EC 1.8.1.2
   3 NADP + 9 H+ + Selenite => 3 H2O + 3 NADPH + Selenide  (cytosol)

266. tRNA-guanine:queuine tRNA-ribosyltransferase (rxn06485), EC 2.4.2.29
   Base Q + tRNA guanine => H+ + Guanine + tRNA queuine  (cytosol)

267. Monoamide of a dicarboxylic acid amidohydrolase (rxn06489), EC 3.5.1.3
   H2O + Monoamide of a dicarboxylic acid => NH3 + Dicarboxylate  (cytosol)

268. NADH:protein-disulfide oxidoreductase (rxn06525), EC 1.8.1.8
   NAD + Protein dithiol => NADH + H+ + Protein disulfide  (cytosol)

269. NADPH:protein-disulfide oxidoreductase (rxn06526), EC 1.8.1.8
   NADP + Protein dithiol <=> NADPH + H+ + Protein disulfide  (cytosol)

270. UDPglucose:poly(glycerol-phosphate) alpha-D-glucosyltransferase (rxn06565), EC 2.4.1.52
   UDP-glucose + (Glycerophosphate)n <=> UDP + alpha-D-Glucosylpoly(glycerol phosphate)  (cytosol)

271. GDP-L-fucose:beta-D-galactosyl-R 2-fucosyltransferase (rxn06581), EC 2.4.1.69
   GDP-L-fucose + beta-D-Galactosyl-R <=> GDP + alpha-L-Fucosyl-1,2-beta-D-galactosyl-R  (cytosol)

272. S-(2-Hydroxyacyl)glutathione hydrolase (rxn06584), EC 3.1.2.6
   H2O + S-(2-Hydroxyacyl)glutathione => GSH + 2-Hydroxy carboxylate  (cytosol)

273. arsenate reductase (rxn08171), EC 1.20.4.1
   2 GSH + 2 H+ + Arsenate <=> H2O + Oxidized glutathione + Arsenite  (cytosol)

274. Aminoacyl-tRNA aminoacylhydrolase (rxn06624), EC 3.1.1.29
   H2O + N-Substituted aminoacyl-tRNA => H+ + tRNA + N-Substituted amino acid  (cytosol)

275. Digalactosyl-diacylglycerol galactohydrolase (rxn06701), EC 3.2.1.22
   H2O + DGDG => Galactose + MGDG  (cytosol)

276. D-Galactosyl-N-acetyl-D-galactosaminyl-(N-acetylneuraminyl)-D- (rxn06751), EC 3.2.1.23
   H2O + GM1 => Galactose + GM2  (cytosol)

277. Cyanoglycoside glucohydrolase (rxn06823), EC 3.2.1.21
   H2O + Cyanoglycoside => D-Glucose + Cyanohydrin  (cytosol)

278. rxn06889, EC 1.1.1.1
   cis-3-Chloro-2-propene-1-ol => 2 H+ + cis-3-Chloroallyl aldehyde  (cytosol)

279. Formyl-L-methionyl peptide amidohydrolase (rxn06947), EC 3.5.1.88
   H2O + Formyl-L-methionyl peptide <=> Formate + H+ + Methionyl peptide  (cytosol)

280. rubredoxin:superoxide oxidoreductase (rxn06958), EC 1.15.1.2
   2 H+ + O2- + Reduced rubredoxin <=> H2O2 + Oxidized rubredoxin  (cytosol)

281. rxn07056, EC 3.5.1.1, 3.5.1.2, 3.5.1.3, 3.5.1.4, 3.5.1.5, 3.5.1.6, 3.5.1.12, 3.5.1.19, 3.5.1.20, 3.5.1.29, 3.5.1.30, 3.5.1.35, 3.5.1.38, 3.5.1.42, 3.5.1.43, 3.5.1.44
   H2O + Amide => NH3 + Carboxylic acid  (cytosol)

282. rxn07059, EC 3.5.3.5, 3.5.3.6, 3.5.3.9, 3.5.3.12, 3.5.3.13
   NH3 + Amide => H2O + H+ + Amidines  (cytosol)

283. NADH:quinone oxidoreductase (rxn07251), EC 1.6.5.2
   NADH + H+ + Chinone => NAD + Quinol  (cytosol)

284. 3-oxoacyl-[acyl-carrier-protein] reductase (n-C12:1) (rxn07987), EC 1.1.1.100
   NADPH + H+ + 3-oxo-cis-dodec-5-enoyl-[acyl-carrier protein] => NADP + (R)-3-hydroxy-cis-dodec-5-enoyl-[acyl-carrier protein]  (cytosol)

285. 3-oxoacyl-[acyl-carrier-protein] reductase (n-C14:1) (rxn07989), EC 1.1.1.100
   NADPH + H+ + 3-oxo-cis-myristol-7-eoyl-[acyl-carrier protein] => NADP + (R)-3-hydroxy-cis-myristol-7-eoyl-[acyl-carrier protein]  (cytosol)

286. 3-oxoacyl-[acyl-carrier-protein] reductase (n-C16:1) (rxn07991), EC 1.1.1.100
   NADPH + H+ + 3-oxo-cis-palm-9-eoyl-[acyl-carrier protein] => NADP + (R)-3-hydroxy-cis-palm-9-eoyl-[acyl-carrier protein]  (cytosol)

287. 3-oxoacyl-[acyl-carrier-protein] reductase (n-C18:0) (rxn07992), EC 1.1.1.100
   NADPH + H+ + 3-Oxooctadecanoyl-[acyl-carrier protein] => NADP + R-3-Hydroxyoctadecanoyl-acyl-carrierprotein-  (cytosol)

288. 3-oxoacyl-[acyl-carrier-protein] reductase (n-C18:1) (rxn07993), EC 1.1.1.100
   NADPH + H+ + 3-oxo-cis-vacc-11-enoyl-[acyl-carrier protein] => NADP + (R)-3-hydroxy-cis-vacc-11-enoyl-[acyl-carrier protein]  (cytosol)

289. 3-oxoacyl-[acyl-carrier-protein] reductase (n-C4:0) (rxn07994), EC 1.1.1.100
   NADPH + H+ + Acetoacetyl-ACP => NADP + (R)-3-Hydroxyacyl-[acyl-carrier protein]  (cytosol)

290. Biotin synthase (rxn08180), EC 2.8.1.6
   S-Adenosyl-L-methionine + S + Dethiobiotin => L-Methionine + H+ + BIOT + 5'-Deoxyadenosine  (cytosol)

291. diacylglycerol kinase (n-C12:0) (rxn08294), EC 2.7.1.107
   ATP + 1,2-Diacyl-sn-glycerol didodecanoyl => ADP + 1,2-didodecanoyl-sn-glycerol 3-phosphate  (cytosol)

292. diacylglycerol kinase (n-C14:0) (rxn08295), EC 2.7.1.107
   ATP + 1,2-Diacyl-sn-glycerol ditetradecanoyl => ADP + 1,2-ditetradecanoyl-sn-glycerol 3-phosphate  (cytosol)

293. diacylglycerol kinase (n-C14:1) (rxn08296), EC 2.7.1.107
   ATP + 1,2-Diacyl-sn-glycerol ditetradec-7-enoyl => ADP + 1,2-ditetradec-7-enoyl-sn-glycerol 3-phosphate  (cytosol)

294. diacylglycerol kinase (n-C16:0) (rxn08297), EC 2.7.1.107
   ATP + 1,2-Diacyl-sn-glycerol dihexadecanoyl => ADP + 1,2-dihexadecanoyl-sn-glycerol 3-phosphate  (cytosol)

295. diacylglycerol kinase (n-C16:1) (rxn08298), EC 2.7.1.107
   ATP + 1,2-Diacyl-sn-glycerol dihexadec-9-enoyl => ADP + 1,2-dihexadec-9-enoyl-sn-glycerol 3-phosphate  (cytosol)

296. diacylglycerol kinase (n-C18:0) (rxn08299), EC 2.7.1.107
   ATP + 1,2-Diacyl-sn-glycerol dioctadecanoyl => ADP + 1,2-dioctadecanoyl-sn-glycerol 3-phosphate  (cytosol)

297. diacylglycerol kinase (n-C18:1) (rxn08300), EC 2.7.1.107
   ATP + 1,2-Diacyl-sn-glycerol dioctadec-11-enoyl => ADP + 1,2-dioctadec-11-enoyl-sn-glycerol 3-phosphate  (cytosol)

298. enoyl-[acyl-carrier-protein] reductase (NADH) (n-C12:1) (rxn08386), EC 1.3.1.9
   NADH + H+ + trans-3-cis-5-dodecenoyl-[acyl-carrier protein] => NAD + cis-dodec-5-enoyl-[acyl-carrier protein]  (cytosol)

299. enoyl-[acyl-carrier-protein] reductase (NADH) (n-C14:1) (rxn08390), EC 1.3.1.9
   NADH + H+ + trans-3-cis-7-myristoleoyl-[acyl-carrier protein] => NAD + Tetradecenoyl-ACP  (cytosol)

300. enoyl-[acyl-carrier-protein] reductase (NADH) (n-C16:1) (rxn08394), EC 1.3.1.9
   NADH + H+ + trans-3-cis-9-palmitoleoyl-[acyl-carrier protein] => NAD + Hexadecenoyl-ACP  (cytosol)

301. 1-hexadec-7-enoyl-sn-glycerol 3-phosphate O-acyltransferase (n-C16:1) (rxn08087), EC 2.3.1.51
   Hexadecenoyl-ACP + 1-hexadec-9-enoyl-sn-glycerol 3-phosphate => ACP + 1,2-dihexadec-9-enoyl-sn-glycerol 3-phosphate  (cytosol)

302. glycerol-3-phosphate acyltransferase (C16:1) (rxn08550), EC 2.3.1.15
   Glycerol-3-phosphate + Hexadecenoyl-ACP => ACP + 1-hexadec-9-enoyl-sn-glycerol 3-phosphate  (cytosol)

303. enoyl-[acyl-carrier-protein] reductase (NADH) (n-C18:0) (rxn08396), EC 1.3.1.9
   NADH + H+ + trans-octadec-2-enoyl-[acyl-carrier protein] => NAD + Octadecanoyl-ACP  (cytosol)

304. 1-octadecanoyl-sn-glycerol 3-phosphate O-acyltransferase (n-C18:0) (rxn08088), EC 2.3.1.51
   Octadecanoyl-ACP + 1-octadecanoyl-sn-glycerol 3-phosphate => ACP + 1,2-dioctadecanoyl-sn-glycerol 3-phosphate  (cytosol)

305. glycerol-3-phosphate acyltransferase (C18:0) (rxn08551), EC 2.3.1.15
   Glycerol-3-phosphate + Octadecanoyl-ACP => ACP + 1-octadecanoyl-sn-glycerol 3-phosphate  (cytosol)

306. stearoyl-1-acylglycerol-3-phosphate O-acyltransferase (rxn10213), EC 2.3.1.51
   strcoa + 1-octadecanoyl-sn-glycerol 3-phosphate => CoA + 1,2-dioctadecanoyl-sn-glycerol 3-phosphate  (cytosol)

307. enoyl-[acyl-carrier-protein] reductase (NADH) (n-C18:1) (rxn08398), EC 1.3.1.9
   NADH + H+ + trans-3-cis-11-vacceoyl-[acyl-carrier protein] => NAD + Octadecenoyl-ACP  (cytosol)

308. 3-hydroxyacyl-CoA dehydratase (3-hydroxyoctadecanoyl-CoA) (rxn08413), EC 4.2.1.17
   H2O + (2E)-Octadecenoyl-CoA => (S)-3-Hydroxyoctadecanoyl-CoA  (cytosol)

309. fatty-acid-CoA ligase (decanoate transport via vectoral Co-A coupling) (rxn08448), EC 6.2.1.3
   ATP + CoA + H+ + Decanoate => PPi + AMP + Decanoyl-CoA  (cytosol)

310. fatty-acid-CoA ligase (dodecanoate transport via vectoral Co-A coupling) (rxn08449), EC 6.2.1.3
   ATP + CoA + H+ + ddca => PPi + AMP + Lauroyl-CoA  (cytosol)

311. fatty-acid-CoA ligase (tetradecenoate transport via vectoral Co-A coupling) (rxn08451), EC 6.2.1.3
   ATP + CoA + H+ + tetradecenoate => PPi + AMP + Tetradecenoyl-CoA  (cytosol)

312. fatty-acid-CoA ligase (hexadecenoate transport via vectoral Co-A coupling) (rxn08453), EC 6.2.1.3
   ATP + CoA + H+ + hexadecenoate => PPi + AMP + Hexadecenoyl-CoA  (cytosol)

313. fatty-acid-CoA ligase (octadecanoate transport via vectoral Co-A coupling) (rxn08454), EC 6.2.1.3
   ATP + CoA + H+ + ocdca => PPi + AMP + strcoa  (cytosol)

314. fatty-acid-CoA ligase (octadecenoate transport via vectoral Co-A coupling) (rxn08455), EC 6.2.1.3
   ATP + CoA + H+ + octadecenoate => PPi + AMP + Octadecenoyl-CoA  (cytosol)

315. fatty-acid-CoA ligase (hexanoate transport via vectoral Co-A coupling) (rxn08456), EC 6.2.1.3
   ATP + CoA + H+ + Hexanoate => PPi + AMP + Hexanoyl-CoA  (cytosol)

316. fatty-acid-CoA ligase (octanoate transport via vectoral Co-A coupling) (rxn08457), EC 6.2.1.3
   ATP + CoA + H+ + octanoate => PPi + AMP + Octanoyl-CoA  (cytosol)

317. glycerol-3-phosphate acyltransferase (C12:0) (rxn08546), EC 2.3.1.15
   Glycerol-3-phosphate + Dodecanoyl-ACP => ACP + 1-dodecanoyl-sn-glycerol 3-phosphate  (cytosol)

318. 1-tetradecanoyl-sn-glycerol 3-phosphate O-acyltransferase (n-C12:0) (rxn08083), EC 2.3.1.51
   Dodecanoyl-ACP + 1-dodecanoyl-sn-glycerol 3-phosphate => ACP + 1,2-didodecanoyl-sn-glycerol 3-phosphate  (cytosol)

319. glycerol-3-phosphate acyltransferase (C14:0) (rxn08547), EC 2.3.1.15
   Glycerol-3-phosphate + Myristoyl-ACP => ACP + 1-tetradecanoyl-sn-glycerol 3-phosphate  (cytosol)

320. glycerol-3-phosphate acyltransferase (C16:0) (rxn08549), EC 2.3.1.15
   Glycerol-3-phosphate + Palmitoyl-ACP => ACP + 1-hexadecanoyl-sn-glycerol 3-phosphate  (cytosol)

321. 1-hexadecanoyl-sn-glycerol 3-phosphate O-acyltransferase (n-C16:0) (rxn08086), EC 2.3.1.51
   Palmitoyl-ACP + 1-hexadecanoyl-sn-glycerol 3-phosphate => ACP + 1,2-dihexadecanoyl-sn-glycerol 3-phosphate  (cytosol)

322. palmitoyl-1-acylglycerol-3-phosphate O-acyltransferase (rxn10211), EC 2.3.1.51
   Palmitoyl-CoA + 1-hexadecanoyl-sn-glycerol 3-phosphate => CoA + 1,2-dihexadecanoyl-sn-glycerol 3-phosphate  (cytosol)

323. heptosyltransferase IV (LPS core synthesis) (rxn08713), EC 2.4.1.56
   ADP-L-glycero-D-manno-heptose + glucosyl-glucosyl-galactosyl-glucosyl-inner core oligosaccharide lipid A <=> ADP + core oligosaccharide lipid A  (cytosol)

324. Lysyl-tRNA synthetase (rxn08857), EC 6.1.1.6
   ATP + L-Lysine + H+ + tRNA(Lys) => PPi + AMP + L-Lysine-tRNA (Lys)  (cytosol)

325. murein L,D-carboxypeptidase (murein5px4p) (periplasm) (rxn08926), EC 3.4.17.13
   H2O + two disacharide linked murein units, pentapeptide crosslinked tetrapeptide (A2pm->D-ala) (middle of chain) <=> Ala-Ala + two disacharide linked murein units, tripeptide crosslinked tetrapeptide (A2pm->D-ala) (middle of chain)  (cytosol)

326. murein L,D-carboxypeptidase (murein5p5p) (periplasm) (rxn08928), EC 3.4.17.13
   H2O + two linked disacharide pentapeptide murein units (uncrosslinked, middle of chain) <=> Ala-Ala + two linked disacharide pentapeptide and tripeptide murein units (uncrosslinked, middle of chain)  (cytosol)

327. 5'-nucleotidase (dIMP) (rxn09010), EC 3.1.3.5
   H2O + dIMP => Phosphate + H+ + Deoxyinosine  (cytosol)

328. Nucleoside triphosphate tripolyhydrolase (rxn09016), EC 3.1.5.1
   H2O + GTP => H+ + Guanosine + Triphosphate  (cytosol)

329. phosphoadenylyl-sulfate reductase (glutaredoxin) (rxn09069), EC 1.8.4.8
   3-phosphoadenylylsulfate + glutaredoxin (reduced) => Adenosine 3-5-bisphosphate + Sulfite + glutaredoxin (oxidized)  (cytosol)

330. Adenosine 3',5'-bisphosphate 3'(2')-phosphohydrolase (rxn00137), EC 3.1.3.7
   H2O + Adenosine 3-5-bisphosphate => Phosphate + AMP + H+  (cytosol)

331. polyphosphate kinase (rxn09176), EC 2.7.4.1
   ATP + Phosphate + H+ <=> ADP + PPi  (cytosol)

332. 1,4-alpha-glucan branching enzyme (rxn09399), EC 2.4.1.18
   Amylose <=> Glycogen  (cytosol)

333. cpd00155 phosphorylase (rxn05740), EC 2.4.1.1
   Phosphate + H+ + Glycogen <=> Glucose-1-phosphate + glycogen(n-1)  (cytosol)

334. glycogen phosphorylase (rxn10363), EC 2.4.1.1
   Phosphate + H+ + branching glycogen <=> Glucose-1-phosphate + glycogen(n-1)branch  (cytosol)

335. glycogen synthase (ADPGlc) (rxn08615), EC 2.4.1.21
   ADPglucose + glycogen(n-1) <=> ADP + Glycogen  (cytosol)

336. 1,4-alpha-glucan branching enzyme (glycogen -> bglycogen) (rxn08605), EC 2.4.1.18
   Glycogen <=> branching glycogen  (cytosol)

337. glycogen synthase (UDPGlc) (rxn09398), EC 2.4.1.11
   UDP-glucose + glycogen(n-1) <=> UDP + Glycogen  (cytosol)

338. glutamate-5-semialdehyde dehydrogenase (rxn09412), EC 1.2.1.41
   NADH + L-Glutamyl 5-phosphate <=> NAD + Phosphate + L-Glutamate5-semialdehyde  (cytosol)

339. fatty-acid--CoA ligase (n-C26:0), peroxisomal (rxn09445), EC 6.2.1.3
   ATP + CoA + H+ + hexacosanoate => PPi + AMP + Hexacosanoyl-CoA  (cytosol)

340. fatty-acid--CoA ligase (n-C24:0), peroxisomal (rxn09446), EC 6.2.1.3
   ATP + CoA + H+ + tetracosanoate => PPi + AMP + Lignoceroyl-CoA  (cytosol)

341. fatty-acid--CoA ligase (octadecynoate) (rxn09447), EC 6.2.1.3
   ATP + CoA + H+ + octadecynoate => PPi + AMP + Octadecynoyl-CoA  (cytosol)

342. 3-hydroxyacyl-CoA dehydratase (3-hydroxyhexacosyl-CoA), peroxisomal (rxn09473), EC 4.2.1.17
   H2O + trans-Hexacos-2-enoyl-CoA <=> (S)-3-Hydroxyhexacosyl-CoA  (cytosol)

343. NADH dehydrogenase, mitochondrial (rxn09523), EC 1.6.99.3
   NADH + H+ + Ubiquinone-6 => NAD + Ubiquinol-6  (cytosol)

344. biotin synthase (rxn09531), EC 2.8.1.6
   S + Dethiobiotin => 2 H+ + BIOT  (cytosol)

345. 4-amino-5-hydroxymethyl-2-methylpyrimidine synthetase (rxn09633)
   AIR => Phosphate + Glycolaldehyde + Toxopyrimidine  (cytosol)

346. cytosine 5-methyltransferase (rxn09888), EC 2.1.1.37
   S-Adenosyl-L-methionine + Cytosine => S-Adenosyl-homocysteine + H+ + 5-Methylcytosine  (cytosol)

347. dihydroxy-acid dehydratase (2,3-dihydroxy-3-methylpentanoate) (rxn09889), EC 4.2.1.9
   2,3-Dihydroxy-3-methylvalerate => H2O + (R)-2-Oxo-3-methylpentanoate  (cytosol)

348. alpha-amylase (rxn09952), EC 3.2.1.1
   Starch <=> Dextrin  (cytosol)

349. alpha-N-arabinofuranosidase (rxn09988), EC 3.2.1.55
   2 H2O + Arabinan <=> 3 L-Arabinose  (cytosol)

350. xylan 1,4-beta-xylosidase (rxn09995), EC 3.2.1.37
   H2O + 1,4-beta-D-Xylan <=> Xylose  (cytosol)

351. fatty-acid--CoA ligase (Iso-C16:1) (rxn10019), EC 6.2.1.3
   ATP + CoA + Fatty acid (Iso-C16:1) => PPi + AMP + Iso-C16:1 CoA  (cytosol)

352. fatty-acid--CoA ligase (anteiso-C17:1) (rxn10020), EC 6.2.1.3
   ATP + CoA + Fatty acid (Anteiso-C17:1) => PPi + AMP + Anteiso-C17:1 CoA  (cytosol)

353. fatty-acid--CoA ligase (Iso-C17:1) (rxn10021), EC 6.2.1.3
   ATP + CoA + Fatty acid (Iso-C17:1) => PPi + AMP + Iso-C17:1 CoA  (cytosol)

354. dCMP deaminase (CMP) (rxn10054), EC 3.5.4.12
   H2O + CMP + H+ => NH3 + UMP  (cytosol)

355. UDPMurAc(oyl-L-Ala-D-gamma-Glu-L-Lys-D-Ala-D-Ala):undecaprenyl- (rxn03902), EC 2.7.8.13
   Undecaprenylphosphate + UDP-N-acetylmuramoyl-L-alanyl-D-glutamyl-L-lysyl-D-alanyl-D-alanine <=> UMP + N-acetylmuramoyl-L-alanyl-D-glutamyl-L-lysyl-D-alanyl-D-alanine-diphosphoundecaprenol  (cytosol)

356. UDP-N-acetylglucosamine-N-acetylmuramyl-(pentapeptide)pyrophosphoryl-undecaprenol N-acetylglucosamine transferase (rxn03405), EC 2.4.1.227
   UDP-N-acetylglucosamine + N-acetylmuramoyl-L-alanyl-D-glutamyl-L-lysyl-D-alanyl-D-alanine-diphosphoundecaprenol <=> UDP + Undecaprenyl-diphospho-N-acetylmuramoyl-(N-acetylglucosamine)-L-alanyl-D-glutamyl-L-lysyl-D-alanyl-D-alanine  (cytosol)

357. Undecaprenyl-diphospho-N-acetylmuramoyl-(N-acetylglucosamine)- (rxn03406), EC 6.3.1.2
   ATP + NH3 + Undecaprenyl-diphospho-N-acetylmuramoyl-(N-acetylglucosamine)-L-alanyl-D-glutamyl-L-lysyl-D-alanyl-D-alanine => ADP + Phosphate + H+ + Undecaprenyl-diphospho-N-acetylmuramoyl-(N-acetylglucosamine)-L-alanyl-D-glutaminyl-L-lysyl-D-alanyl-D-alanine  (cytosol)

358. NAD kinase (GTP) (rxn10056), EC 2.7.1.23
   NAD + GTP => NADP + GDP  (cytosol)

359. NAD kinase (dGTP) (rxn10058), EC 2.7.1.23
   NAD + dGTP => NADP + dGDP  (cytosol)

360. NAD kinase (dTTP) (rxn10060), EC 2.7.1.23
   NAD + TTP => NADP + dTDP  (cytosol)

361. cob(I)alamin adenosyltransferase (rxn10091), EC 2.5.1.17
   H2O + ATP + Cbl <=> Phosphate + PPi + Calomide  (cytosol)

362. Phosphatidylglycerol phosphate phosphatase (Ecoli) (rxn10107), EC 3.1.3.27
   H2O + Phosphatidylglycerophosphate => Phosphate + H+ + Phospatidylglycerol (Ecoli)  (cytosol)

363. Phosphatidylserine syntase (Ecoli) (rxn10111), EC 2.7.8.8
   L-Serine + CDP-diacylglycerol => CMP + phosphatidylserine (Ecoli)  (cytosol)

364. Phosphatidylserine decarboxylase (Ecoli) (rxn10110), EC 4.1.1.65
   H+ + phosphatidylserine (Ecoli) => CO2 + Phosphatidylethanolamine (Ecoli)  (cytosol)

365. CDP-glycerol:poly(glycerophosphate) glycerophosphotransferase (rxn10192), EC 2.7.8.12
   45 CDPglycerol + N-Acetyl-beta-D-mannosaminyl-1,4-N-acetyl-D- glucosaminyldiphosphoundecaprenol => 45 CMP + Prenol-45n teichoic acid  (cytosol)

366. Poly(glycerol-phosphate) alpha-glucosyltransferase (rxn10193), EC 2.4.1.52
   45 UDP-glucose + Prenol-45n teichoic acid => 45 UDP + Prenol-45n teichoic acid-glucose substituted  (cytosol)

367. Teichoic acid (unsubstituted) export (rxn10194), EC 3.6.3.40
   Prenol-45n teichoic acid + Peptidoglycan polymer (n-1 subunits) => Undecaprenylphosphate + glycerol teichoic acid (n=45), linked, unsubstituted  (cytosol)

368. Teichoic acid (D-alanine substituted) export (rxn10196), EC 3.6.3.40
   Prenol-45n teichoic acid-alanine substituted + Peptidoglycan polymer (n-1 subunits) => Undecaprenylphosphate + glycerol teichoic acid (n=45), linked, D-ala substituted  (cytosol)

369. palmitoyl-glycerol-3-phosphate O-acyltransferase (rxn10202), EC 2.3.1.15
   Glycerol-3-phosphate + Palmitoyl-CoA => CoA + 1-hexadecanoyl-sn-glycerol 3-phosphate  (cytosol)

370. isoheptadecanoyl-phosphatidylserine decarboxylase (rxn10232), EC 4.1.1.65
   CO2 + Diisoheptadecanoylphosphatidylethanolamine => 2 H+ + Diisoheptadecanoylphosphatidylserine  (cytosol)

371. anteisoheptadecanoyl-phosphatidylserine decarboxylase (rxn10233), EC 4.1.1.65
   CO2 + Dianteisoheptadecanoylphosphatidylethanolamine => 2 H+ + Dianteisoheptadecanoylphosphatidylserine  (cytosol)

372. isotetradecanoyl-phosphatidylserine decarboxylase (rxn10234), EC 4.1.1.65
   CO2 + Diisotetradecanoylphosphatidylethanolamine => 2 H+ + Diisotetradecanoylphosphatidylserine  (cytosol)

373. isopentadecanoyl-phosphatidylserine decarboxylase (rxn10235), EC 4.1.1.65
   CO2 + Diisopentadecanoylphosphatidylethanolamine => 2 H+ + Diisopentadecanoylphosphatidylserine  (cytosol)

374. anteisopentadecanoyl-phosphatidylserine decarboxylase (rxn10236), EC 4.1.1.65
   CO2 + Dianteisopentadecanoylphosphatidylethanolamine => 2 H+ + Dianteisopentadecanoylphosphatidylserine  (cytosol)

375. isohexadecanoyl-phosphatidylserine decarboxylase (rxn10237), EC 4.1.1.65
   CO2 + Diisohexadecanoylphosphatidylethanolamine => 2 H+ + Diisohexadecanoylphosphatidylserine  (cytosol)

376. isoheptadecanoyl-Diacylglycerol kinase (rxn10253), EC 2.7.1.107
   ATP + 1,2-Diisoheptadecanoyl-sn-glycerol => ADP + 1,2-diisoheptadecanoyl-sn-glycerol 3-phosphate  (cytosol)

377. anteisoheptadecanoyl-Diacylglycerol kinase (rxn10254), EC 2.7.1.107
   ATP + 1,2-Dianteisoheptadecanoyl-sn-glycerol => ADP + 1,2-dianteisoheptadecanoyl-sn-glycerol 3-phosphate  (cytosol)

378. isotetradecanoyl-Diacylglycerol kinase (rxn10255), EC 2.7.1.107
   ATP + 1,2-Diisotetradecanoyl-sn-glycerol => ADP + 1,2-diisotetradecanoyl-sn-glycerol 3-phosphate  (cytosol)

379. isopentadecanoyl-Diacylglycerol kinase (rxn10256), EC 2.7.1.107
   ATP + 1,2-Diisopentadecanoyl-sn-glycerol => ADP + 1,2-diisopentadecanoyl-sn-glycerol 3-phosphate  (cytosol)

380. anteisopentadecanoyl-Diacylglycerol kinase (rxn10257), EC 2.7.1.107
   ATP + 1,2-Dianteisopentadecanoyl-sn-glycerol => ADP + 1,2-dianteisopentadecanoyl-sn-glycerol 3-phosphate  (cytosol)

381. isohexadecanoyl-Diacylglycerol kinase (rxn10258), EC 2.7.1.107
   ATP + 1,2-Diisohexadecanoyl-sn-glycerol => ADP + 1,2-diisohexadecanoyl-sn-glycerol 3-phosphate  (cytosol)

382. palmitoyl-lipoteichoic acid synthesis (n=24), linked, unsubstituted (rxn10289), EC 2.7.8.12
   24 CDPglycerol + Diglucosyl-1,2 dipalmitoylglycerol => 24 CMP + Palmitoyllipoteichoic acid (n=24), linked, unsubstituted  (cytosol)

383. palmitoyl-lipoteichoic acid synthesis (n=24), linked, glucose substituted (rxn10298), EC 2.4.1.52
   24 UDP-glucose + Palmitoyllipoteichoic acid (n=24), linked, unsubstituted => 24 UDP + Palmitoyllipoteichoic acid (n=24), linked, glucose substituted  (cytosol)

384. myristoyl-lipoteichoic acid synthesis (n=24), linked, unsubstituted (rxn10290), EC 2.7.8.12
   24 CDPglycerol + Diglucosyl-1,2 dimyristoylglycerol => 24 CMP + Myristoyllipoteichoic acid (n=24), linked, unsubstituted  (cytosol)

385. myristoyl-lipoteichoic acid synthesis (n=24), linked, glucose substituted (rxn10299), EC 2.4.1.52
   24 UDP-glucose + Myristoyllipoteichoic acid (n=24), linked, unsubstituted => 24 UDP + Myristoyllipoteichoic acid (n=24), linked, glucose substituted  (cytosol)

386. stearoyl-lipoteichoic acid synthesis (n=24), linked, unsubstituted (rxn10291), EC 2.7.8.12
   24 CDPglycerol + Diglucosyl-1,2 distearoylglycerol => 24 CMP + Stearoyllipoteichoic acid (n=24), linked, unsubstituted  (cytosol)

387. stearoyl-lipoteichoic acid synthesis (n=24), linked, glucose substituted (rxn10300), EC 2.4.1.52
   24 UDP-glucose + Stearoyllipoteichoic acid (n=24), linked, unsubstituted => 24 UDP + Stearoyllipoteichoic acid (n=24), linked, glucose substituted  (cytosol)

388. isoheptadecanoyl-lipoteichoic acid synthesis (n=24), linked, unsubstituted (rxn10292), EC 2.7.8.12
   24 CDPglycerol + Diglucosyl-1,2 diisoheptadecanoylglycerol => 24 CMP + Isoheptadecanoyllipoteichoic acid (n=24), linked, unsubstituted  (cytosol)

389. isoheptadecanoyl-lipoteichoic acid synthesis (n=24), linked, glucose substituted (rxn10301), EC 2.4.1.52
   24 UDP-glucose + Isoheptadecanoyllipoteichoic acid (n=24), linked, unsubstituted => 24 UDP + Isoheptadecanoyllipoteichoic acid (n=24), linked, glucose substituted  (cytosol)

390. anteisoheptadecanoyl-lipoteichoic acid synthesis (n=24), linked, unsubstituted (rxn10293), EC 2.7.8.12
   24 CDPglycerol + Diglucosyl-1,2 dianteisoheptadecanoylglycerol => 24 CMP + Anteisoheptadecanoyllipoteichoic acid (n=24), linked, unsubstituted  (cytosol)

391. anteisoheptadecanoyl-lipoteichoic acid synthesis (n=24), linked, glucose substituted (rxn10302), EC 2.4.1.52
   24 UDP-glucose + Anteisoheptadecanoyllipoteichoic acid (n=24), linked, unsubstituted => 24 UDP + Anteisoheptadecanoyllipoteichoic acid (n=24), linked, glucose substituted  (cytosol)

392. isotetradecanoyl-lipoteichoic acid synthesis (n=24), linked, unsubstituted (rxn10294), EC 2.7.8.12
   24 CDPglycerol + Diglucosyl-1,2 diisotetradecanoylglycerol => 24 CMP + Isotetradecanoyllipoteichoic acid (n=24), linked, unsubstituted  (cytosol)

393. isotetradecanoyl-lipoteichoic acid synthesis (n=24), linked, glucose substituted (rxn10303), EC 2.4.1.52
   24 UDP-glucose + Isotetradecanoyllipoteichoic acid (n=24), linked, unsubstituted => 24 UDP + Isotetradecanoyllipoteichoic acid (n=24), linked, glucose substituted  (cytosol)

394. isopentadecanoyl-lipoteichoic acid synthesis (n=24), linked, unsubstituted (rxn10295), EC 2.7.8.12
   24 CDPglycerol + Diglucosyl-1,2 diisopentadecanoylglycerol => 24 CMP + Isopentadecanoyllipoteichoic acid (n=24), linked, unsubstituted  (cytosol)

395. isopentadecanoyl-lipoteichoic acid synthesis (n=24), linked, glucose substituted (rxn10304), EC 2.4.1.52
   24 UDP-glucose + Isopentadecanoyllipoteichoic acid (n=24), linked, unsubstituted => 24 UDP + Isopentadecanoyllipoteichoic acid (n=24), linked, glucose substituted  (cytosol)

396. anteisopentadecanoyl-lipoteichoic acid synthesis (n=24), linked, unsubstituted (rxn10296), EC 2.7.8.12
   24 CDPglycerol + Diglucosyl-1,2 dianteisopentadecanoylglycerol => 24 CMP + Anteisopentadecanoyllipoteichoic acid (n=24), linked, unsubstituted  (cytosol)

397. anteisopentadecanoyl-lipoteichoic acid synthesis (n=24), linked, glucose substituted (rxn10305), EC 2.4.1.52
   24 UDP-glucose + Anteisopentadecanoyllipoteichoic acid (n=24), linked, unsubstituted => 24 UDP + Anteisopentadecanoyllipoteichoic acid (n=24), linked, glucose substituted  (cytosol)

398. isohexadecanoyl-lipoteichoic acid synthesis (n=24), linked, unsubstituted (rxn10297), EC 2.7.8.12
   24 CDPglycerol + Diglucosyl-1,2 diisohexadecanoylglycerol => 24 CMP + Isohexadecanoyllipoteichoic acid (n=24), linked, unsubstituted  (cytosol)

399. isohexadecanoyl-lipoteichoic acid synthesis (n=24), linked, glucose substituted (rxn10306), EC 2.4.1.52
   24 UDP-glucose + Isohexadecanoyllipoteichoic acid (n=24), linked, unsubstituted => 24 UDP + Isohexadecanoyllipoteichoic acid (n=24), linked, glucose substituted  (cytosol)

400. fatty-acid--CoA ligase (Iso-C14:0) (rxn10404), EC 6.2.1.3
   ATP + CoA + H+ + fa1 => PPi + AMP + Iso-C14:0 CoA  (cytosol)

401. fatty-acid--CoA ligase (anteiso-C15:0) (rxn10405), EC 6.2.1.3
   ATP + CoA + H+ + fa4 => PPi + AMP + Anteiso-C15:0 CoA  (cytosol)

402. fatty-acid--CoA ligase (Iso-C15:0) (rxn10406), EC 6.2.1.3
   ATP + CoA + H+ + fa3 => PPi + AMP + Iso-C15:0 CoA  (cytosol)

403. fatty-acid--CoA ligase (Iso-C16:0) (rxn10407), EC 6.2.1.3
   ATP + CoA + H+ + fa6 => PPi + AMP + Iso-C16:0 CoA  (cytosol)

404. fatty-acid--CoA ligase (anteiso-C17:0) (rxn10408), EC 6.2.1.3
   ATP + CoA + H+ + fa12 => PPi + AMP + Anteiso-C17:0 CoA  (cytosol)

405. fatty-acid--CoA ligase (Iso-C17:0) (rxn10409), EC 6.2.1.3
   ATP + CoA + H+ + fa11 => PPi + AMP + Iso-C17:0 CoA  (cytosol)

406. S-Adenosyl-L-methionine:tRNA (guanine-N1-)-methyltransferase (rxn11548), EC 2.1.1.31
   S-Adenosyl-L-methionine + tRNA guanine => S-Adenosyl-homocysteine + H+ + tRNA containing N1-methylguanine  (cytosol)

407. S-Adenosyl-L-methionine:tRNA (guanine-N7-)-methyltransferase (rxn11550), EC 2.1.1.33
   S-Adenosyl-L-methionine + tRNA guanine => S-Adenosyl-homocysteine + tRNA containing N7-methylguanine  (cytosol)

408. rxn11599, EC 3.5.2.6
   H2O + Penicillin G => H+ + Benzylpenicilloic acid  (cytosol)

409. ferrochelatase (rxn12218)
   Fe2+ + Protoporphyrin <=> Heme + 2 H+  (cytosol)

410. adenine phosphoribosyltransferase (rxn12778), EC 2.4.2.7
   PPi + AICAR <=> PRPP + C04051  (cytosol)

411. 3-Hydroxybutyryl-CoA-hydratase (rxn13420)
   H2O + Crotonyl-CoA <=> 3-Hydroxybutyryl-CoA  (cytosol)

412. 3-Hydroxybutyryl-CoA-reductase (rxn13421)
   NAD + 3-Hydroxybutyryl-CoA <=> NADH + H+ + Acetoacetyl-CoA  (cytosol)

413. ferredoxin-NADP reductase (rxn13705), EC 1.18.1.2
   NADP + H+ + ferrodoxin (reduced form 4:2) <=> NADPH + ferrodoxin (oxidized form 4:2)  (cytosol)

414. NADH dehydrogenase (methylmenaquinone7 & no proton) (rxn13728), EC 1.6.99.3
   NADH + H+ + methylmenaquinone 7 => NAD + methymenaquinol 7  (cytosol)

415. proline oxidase (rxn13741), EC 1.5.1.2
   L-Proline + Ubiquinone-8 => H+ + 1-Pyrroline-5-carboxylate + Ubiquinol-8  (cytosol)

416. Spermidine dehydrogenase (rxn13906)
   4-Aminobutanal + 1,3-Propanediamine + FADH2 => H2O + FAD + Spermidine  (cytosol)

417. Peptidoglycan subunit synthesis (rxn13936)
   2 Undecaprenyl-diphospho-N-acetylmuramoyl--N-acetylglucosamine-L-ala-D-glu-meso-2-6-diaminopimeloyl-D-ala-D-ala => 2 H+ + 2 Bactoprenyl diphosphate + two linked disacharide pentapeptide murein units (uncrosslinked, middle of chain)  (cytosol)

418. ATP:N-acetyl-D-hexosamine 1-phosphotransferase (rxn14093), EC 2.7.1.162
   ATP + N-Acetyl-D-hexosamine <=> ADP + N-Acetyl-alpha-D-hexosamine 1-phosphate  (cytosol)

419. [enzyme]-S-sulfanylcysteine:tRNA-uridine sulfurtransferase(ATP-hydrolysing) (rxn14132), EC 2.8.1.4
   ATP + tRNA uridine + C15812 <=> PPi + AMP + C15811 + tRNA containing s2U  (cytosol)

420. GDP-mannose: D-fructose-6-phosphate 2-alpha-D-mannosyltransferase (rxn14357), EC 2.4.1.246
   GDP + Mannosylfructose 6-phosphate => D-fructose-6-phosphate + GDP-mannose  (cytosol)

421. ATP:[protein]-L-tyrosine O-phosphotransferase (receptor-type) (rxn06181), EC 2.7.10.1, 2.7.10.2, 2.7.12.1, 2.7.12.2
   ATP + Protein tyrosine => ADP + Protein tyrosine phosphate  (cytosol)

422. Protein-tyrosine-phosphate phosphohydrolase (rxn06182), EC 3.1.3.48
   H2O + Protein tyrosine phosphate => Phosphate + H+ + Protein tyrosine  (cytosol)

423. Alditol:NAD+ 1-oxidoreductase (rxn06252), EC 1.1.1.21
   NADH + H+ + Aldose => NAD + Alditol  (cytosol)